Organism: Lupinus angustifolius

Inferred computationally, by protein orthology, from the curated rice pathway; names of forms and residue numbers follow that pathway's proteins.

Steps:

Step 1. chlorophyll a+diphosphate->chlorophyllide a+phytyl-PP
Inputs: chlorophyll a + PPi
Outputs: chlorophyllide a + phytyl-PP
Location: plastid stroma
Where:
  phytyl-PP = (E)-3,7,11,15-tetramethylhexadec-2-en-1-yl diphosphate

Name of the pathway: Chlorophyll cycle
Plant Reactome R-LAN-1119320; GO: chlorophyll cycle (GO:0033354)

Part of: Cofactor biosyntheses